MapMan bin: Cell wall organisation > cell wall proteins > hydroxyproline-rich glycoprotein activities > proline-rich protein activities
Species: Lonicera japonica
Database: MapMan bin assignment (PLAZA 5.0)
Identifier: 21.4.1.2
Parent bin: Cell wall organisation > cell wall proteins > hydroxyproline-rich glycoprotein activities
Child terms with annotated genes: Cell wall organisation > cell wall proteins > hydroxyproline-rich glycoprotein activities > proline-rich protein activities > glycoprotein (2)

Cell wall organisation > cell wall proteins > hydroxyproline-rich glycoprotein activities > proline-rich protein activities > glycoprotein (2):
- Lj2P1199T22
- Lj6A725T106
